UMP biosynthesis via salvage pathway in Amblyomma americanum

Class: Pyrimidine metabolism. Proteins placed by automatic annotation (unreviewed entries).

Sub-pathway: UMP from uridine
Step 1 of 1: uridine/cytidine kinase (EC 2.7.1.48). Genes: A0A0C9SE14
  cytidine + ATP = CMP + ADP + H(+) [RHEA:24674]
  uridine + ATP = UMP + ADP + H(+) [RHEA:16825]
